Organism: Thermomicrobium roseum DSM 5159. Proteins placed by automatic annotation (unreviewed entries).

Member: dTDP-4-dehydrorhamnose reductase (EC 1.1.1.133). Genes: rfbD (trd_1664, B9L0H0)
  dTDP-beta-L-rhamnose + NADP(+) = dTDP-4-dehydro-beta-L-rhamnose + NADPH + H(+) [RHEA:21796]

Pathway: dTDP-L-rhamnose biosynthesis (carbohydrate biosynthesis) in Thermomicrobium roseum DSM 5159.
